Pyridoxal 5'-phosphate salvage in Sinobacterium caligoides

Class: Cofactor metabolism. Proteins placed by automatic annotation (unreviewed entries).

Sub-pathway: pyridoxal 5'-phosphate from pyridoxine 5'-phosphate
Step 1 of 1: pyridoxal 5'-phosphate synthase (EC 1.4.3.5). Genes: pdxH (EDC56_0729, A0A3N2DZD6)
  pyridoxine 5'-phosphate + O2 = pyridoxal 5'-phosphate + H2O2 [RHEA:15149]
  pyridoxamine 5'-phosphate + O2 + H2O = pyridoxal 5'-phosphate + H2O2 + NH4(+) [RHEA:15817]
